Menaquinone biosynthesis in Nocardioides pocheonensis

Class: Quinol/quinone metabolism. Proteins placed by automatic annotation (unreviewed entries).

Sub-pathway: menaquinol from 1,4-dihydroxy-2-naphthoate
Step 1 of 2: 1,4-dihydroxy-2-naphthoate polyprenyltransferase (EC 2.5.1.74). Genes: menA (EFL26_03915, A0A3N0GX19)
  an all-trans-polyprenyl diphosphate + 1,4-dihydroxy-2-naphthoate + H(+) = a 2-demethylmenaquinol + CO2 + diphosphate [RHEA:26478]
Step 2 of 2: demethylmenaquinone methyltransferase (EC 2.1.1.163). Genes: menG (EFL26_03840, A0A3N0GWY6)
  a 2-demethylmenaquinol + S-adenosyl-L-methionine = a menaquinol + S-adenosyl-L-homocysteine + H(+) [RHEA:42640]

Not placed at a step:
Member: o-succinylbenzoate synthase (EC 4.2.1.113). Genes: menC (EFL26_03905, A0A3N0GW87)
  (1R,6R)-6-hydroxy-2-succinyl-cyclohexa-2,4-diene-1-carboxylate = 2-succinylbenzoate + H2O [RHEA:10196]
Member: 2-succinyl-5-enolpyruvyl-6-hydroxy-3-cyclohexene-1-carboxylic-acid synthase (EC 2.2.1.9). Genes: menD (EFL26_03900, A0A3N0GWZ8)
  isochorismate + 2-oxoglutarate + H(+) = 5-enolpyruvoyl-6-hydroxy-2-succinyl-cyclohex-3-ene-1-carboxylate + CO2 [RHEA:25593]
Member: 1,4-dihydroxy-2-naphthoyl-CoA synthase (EC 4.1.3.36). Genes: menB (EFL26_17520, A0A3N0GIZ3)
  2-succinylbenzoyl-CoA + H(+) = 1,4-dihydroxy-2-naphthoyl-CoA + H2O [RHEA:26562]
